One subsystem of AGORA2 Clostridium beijerinckii G117, a genome-scale metabolic model of Clostridium beijerinckii G117, version 2.01: 16 reactions and 25 genes.

1. 5aizc decarboxylase, EC 4.1.1.21
   5-amino-1-(5-phospho-D-ribosyl)imidazole-4-carboxylate + H+ → 5-amino-1-(5-phospho-D-ribosyl)imidazole + CO2  (cytosol)
   Genes: (unknown gene and A599_RS0112985) or A599_RS0112985

2. 5-Hydroxyisourate amidohydrolase
   5-Hydroxyisourate + H2O ⇌ 5-Hydroxy-2-oxo-4-ureido-2,5-dihydro-1H-imidazole-5-carboxylate + H+  (cytosol)
   Genes: A599_RS0123765 or WP_023973494.1

3. 2-oxo-4-hydroxy-4-carboxy-5-ureidoimidazoline decarboxylase, EC 4.1.1.97
   5-Hydroxy-2-oxo-4-ureido-2,5-dihydro-1H-imidazole-5-carboxylate + H+ → Allantoin + CO2  (cytosol)
   Genes: WP_017209589.1

4. adenosine hydrolase, EC 3.2.2.8
   Adenosine + H2O → Adenine + D-ribose  (cytosol)
   Genes: A599_RS0117755

5. Purine-Nucleoside Phosphorylase (Deoxyadenosine), EC 2.4.2.1
   2-deoxyadenosine + phosphate ⇌ 2-Deoxy-D-ribose 1-phosphate + Adenine  (cytosol)
   Genes: (A599_RS0121440 or A599_RS0102215) or (WP_017212346.1 or WP_017209867.1 or deoD [WP_012060299.1])

6. Purine-Nucleoside Phosphorylase (Deoxyguanosine), EC 2.4.2.1, 2.4.2.4
   Deoxyguanosine + phosphate ⇌ 2-Deoxy-D-ribose 1-phosphate + Guanine  (cytosol)
   Genes: (A599_RS0121440 or A599_RS0102215) or (WP_017212346.1 or WP_017209867.1 or deoD [WP_012060299.1])

7. Purine-Nucleoside Phosphorylase (Deoxyinosine), EC 2.4.2.1, 2.4.2.4
   Deoxyinosine + phosphate ⇌ 2-Deoxy-D-ribose 1-phosphate + Hypoxanthine  (cytosol)
   Genes: (A599_RS0121440 or A599_RS0102215) or (deoD [WP_012060299.1] or WP_017209867.1 or WP_017212346.1)

8. Purine-Nucleoside Phosphorylase (Inosine), EC 2.4.2.1, 2.4.2.15
   Inosine + phosphate ⇌ Hypoxanthine + alpha-D-Ribose 1-phosphate  (cytosol)
   Genes: (A599_RS0102215 or A599_RS0121440) or (deoD [WP_012060299.1] or WP_017212346.1 or WP_017209867.1) or WP_017211753.1

9. Purine nucleoside:orthophosphate ribosyltransferase
   Nebularine + phosphate ⇌ Purine + alpha-D-Ribose 1-phosphate  (cytosol)
   Genes: deoD [WP_012060299.1] or WP_017212346.1 or WP_017209867.1

10. Purine-Nucleoside Phosphorylase (Guanosine), EC 2.4.2.1, 2.4.2.15
   Guanosine + phosphate ⇌ Guanine + alpha-D-Ribose 1-phosphate  (cytosol)
   Genes: (A599_RS0121440 or A599_RS0102215) or (deoD [WP_012060299.1] or WP_017212346.1 or WP_017209867.1) or WP_017211753.1

11. Guanine Deaminase, EC 3.5.4.3
   Guanine + H2O + H+ → Ammonium + Xanthine  (cytosol)
   Genes: WP_017212896.1 or A599_RS0124165 or A599_RS0124685

12. xanthine phosphoribosyltransferase, EC 2.4.2.22, 2.4.2.8
   5-Phospho-alpha-D-ribose 1-diphosphate + Xanthine → Diphosphate + Xanthosine 5-phosphate  (cytosol)
   Genes: (A599_RS0104455 or A599_RS0115735) or (A599_RS0125955 or WP_017213089.1)

13. Xanthine:NAD+ Oxidoreductase, EC 1.17.1.4
   H2O + NAD+ + Xanthine → H+ + NADH + Urate  (cytosol)
   Genes: (A599_RS0124640 or A599_RS0124630) and (A599_RS0124625 or A599_RS0124640) and A599_RS0124620

14. 5-Nucleotidase (IMP), EC 3.1.3.5, 3.1.3.99
   H2O + IMP → Inosine + phosphate  (cytosol)
   Genes: A599_RS0122155

15. 5-Ureido-4-imidazole carboxylate hydrolase
   5-Ureido-4-imidazole carboxylate + H2O + 2 H+ ⇌ 4-Amino-5-imidazolecarboxylic acid + CO2 + Ammonium  (cytosol)
   Genes: WP_017209590.1 or A599_RS0105145

16. Ureidoglycine aminohydrolase, EC 3.5.3.26
   H2O + Ureidoglycine ⇌ Ammonium + (-)-Ureidoglycolate  (cytosol)
   Genes: WP_017209590.1 or A599_RS0105145

Subsystem: Purine catabolism